Ubiquinone biosynthesis in Luteimonas deserti

Class: Cofactor biosynthesis. Proteins placed by automatic annotation (unreviewed entries).

Member: 4-hydroxybenzoate polyprenyltransferase (EC 2.5.1.39). Genes: ubiA (H0E82_04540, A0A7Z0TZA6)
  all-trans-octaprenyl diphosphate + 4-hydroxybenzoate = 4-hydroxy-3-(all-trans-octaprenyl)benzoate + diphosphate [RHEA:27782]
Member: 2-methoxy-6-polyprenyl-1,4-benzoquinol methylase (EC 2.1.1.201); demethylmenaquinone methyltransferase (EC 2.1.1.163). Genes: ubiE (H0E82_03035, A0A7Z0QQ83)
  a 2-methoxy-6-(all-trans-polyprenyl)benzene-1,4-diol + S-adenosyl-L-methionine = a 5-methoxy-2-methyl-3-(all-trans-polyprenyl)benzene-1,4-diol + S-adenosyl-L-homocysteine + H(+) [RHEA:28286]
  a 2-demethylmenaquinol + S-adenosyl-L-methionine = a menaquinol + S-adenosyl-L-homocysteine + H(+) [RHEA:42640]
Member: 3-demethylubiquinol 3-O-methyltransferase (EC 2.1.1.64); 2-polyprenyl-6-hydroxyphenol methylase (EC 2.1.1.222). Genes: ubiG (H0E82_15915, A0A7Z0QW75)
  a 3-demethylubiquinol + S-adenosyl-L-methionine = a ubiquinol + S-adenosyl-L-homocysteine + H(+) [RHEA:44380]
  a 3-(all-trans-polyprenyl)benzene-1,2-diol + S-adenosyl-L-methionine = a 2-methoxy-6-(all-trans-polyprenyl)phenol + S-adenosyl-L-homocysteine + H(+) [RHEA:31411]
Member: 3-demethoxyubiquinol 3-hydroxylase (EC 1.14.99.60). Genes: coq7 (H0E82_05570, A0A7Z0QP50)
  a 5-methoxy-2-methyl-3-(all-trans-polyprenyl)benzene-1,4-diol + AH2 + O2 = a 3-demethylubiquinol + A + H2O [RHEA:50908]
Other members. Genes: ubiJ (H0E82_01180, A0A7Z0QNI4), ubiB (H0E82_01185, A0A7Z0QPJ3), ubiK (H0E82_03825, A0A7Z0TTK7), ubiH (H0E82_02515, A0A7Z0TXR9), H0E82_02520 (A0A7Z0TYX6)
